Pathway: Lysine degradation - Sodalis ligni
KEGG pathway slig00310
Organism: Sodalis ligni (Prokaryotes > Bacteria > Enterobacteria > Sodalis)
Derived from the reference map by orthology, which does not show that the pathway is active here.
Class: Metabolism > Amino acid metabolism

[Lysine degradation, bacteria, L-lysine => succinate (module M00956, partly present)]
1) L-Lysine => Cadaverine. L-Lysine <=> Cadaverine + CO2 (R00462, EC 4.1.1.18). Catalysed by lysine decarboxylase: GTU79_05185.
2) Cadaverine => 5-Aminopentanal. Cadaverine + 2-Oxoglutarate <=> 5-Aminopentanal + L-Glutamate (R12214, EC 2.6.1.82). Catalysed by putrescine aminotransferase: ygjG (GTU79_26480).
3) 5-Aminopentanal => 5-Aminopentanoate. 5-Aminopentanal + NAD+ + H2O <=> 5-Aminopentanoate + NADH + H+ (R12215, EC 1.2.1.19). Catalysed by aminobutyraldehyde dehydrogenase: patD (GTU79_26495).
4) 5-Aminopentanoate <=> 5-Oxopentanoate. 5-Aminopentanoate + 2-Oxoglutarate <=> 5-Oxopentanoate + L-Glutamate (R02274, EC 2.6.1.48). Catalysed by 4-aminobutyrate aminotransferase / (S)-3-amino-2-methylpropionate transaminase / 5-aminovalerate transaminase: GTU79_29685.
5) 5-Oxopentanoate <=> Glutarate. 5-Oxopentanoate + NAD+ + H2O <=> Glutarate + NADH + H+ (R02401, EC 1.2.1.20). Catalysed by succinate-semialdehyde dehydrogenase / glutarate-semialdehyde dehydrogenase: GTU79_03000, GTU79_10610, GTU79_13790.
6) Glutarate + 2-Oxoglutarate => (S)-2-Hydroxyglutarate + Succinate. Reaction R12216. No gene is listed for this step.
7) (S)-2-Hydroxyglutarate => 2-Oxoglutarate. Reaction R12217. No gene is listed for this step.

[Further reactions]
* Acetoacetyl-CoA => Acetyl-CoA. 2 Acetyl-CoA <=> CoA + Acetoacetyl-CoA (R00238, EC 2.3.1.9). Catalysed by acetyl-CoA C-acetyltransferase: GTU79_10365.
* L-Lysine <=> D-Lysine (R00460, EC 5.1.1.10). Catalysed by amino-acid racemase: GTU79_19885.
* Delta1-Piperideine-2-carboxylate => L-Pipecolate. L-Pipecolate + NADP+ <=> Delta1-Piperideine-2-carboxylate + NADPH + H+ (R02203, EC 1.5.1.21). Catalysed by delta1-piperideine-2-carboxylate reductase: GTU79_12565.
* [Dihydrolipoyllysine-residue succinyltransferase] S-glutaryldihydrolipoyllysine => Glutaryl-CoA. Glutaryl-CoA + Enzyme N6-(dihydrolipoyl)lysine <=> CoA + [Dihydrolipoyllysine-residue succinyltransferase] S-glutaryldihydrolipoyllysine (R02571, EC 2.3.1.61). Catalysed by 2-oxoglutarate dehydrogenase E2 component (dihydrolipoamide succinyltransferase): odhB (GTU79_07675).
* Enzyme N6-(dihydrolipoyl)lysine => Enzyme N6-(lipoyl)lysine. Enzyme N6-(dihydrolipoyl)lysine + NAD+ <=> Enzyme N6-(lipoyl)lysine + NADH + H+ (R07618, EC 1.8.1.4). Catalysed by dihydrolipoyl dehydrogenase: lpdA (GTU79_23020).
* D-Lysine <=> 6-Amino-2-oxohexanoate. D-Lysine + 2-Oxo acid <=> 6-Amino-2-oxohexanoate + D-Amino acid (R02851, EC 2.6.1.21). Catalysed by D-alanine transaminase: GTU79_03875.
* 4-Trimethylammoniobutanal => 4-Trimethylammoniobutanoate. 4-Trimethylammoniobutanal + NAD+ + H2O <=> 4-Trimethylammoniobutanoate + NADH + H+ (R03283, EC 1.2.1.3). Catalysed by aldehyde dehydrogenase (NAD+): GTU79_04070, GTU79_09830, GTU79_17995.
